16S rRNA modification in Gilliamella apicola wkB1

Genome GCF_000599985.1 (Gammaproteobacteria); 12 of 16 orthologous groups present.

- RsmA, 16S rRNA A1518 and A1519 N6-dimethyltransferase RsmA/KsgA/DIM1 (COG0030; EC 2.1.1.182): GAPWK_RS11600 (WP_025316391.1, 265 aa)
  adenosine(1518)/adenosine(1519) in 16S rRNA + 4 S-adenosyl-L-methionine = N(6)-dimethyladenosine(1518)/N(6)-dimethyladenosine(1519) in 16S rRNA + 4 S-adenosyl-L-homocysteine + 4 H(+)
- RsmB, 16S rRNA C967 or C1407 C5-methylase, RsmB/RsmF family (COG0144; EC 2.1.1.176): GAPWK_RS12635 (WP_025316585.1, 430 aa)
  cytidine(967) in 16S rRNA + S-adenosyl-L-methionine = 5-methylcytidine(967) in 16S rRNA + S-adenosyl-L-homocysteine + H(+)
- RsmC, 16S rRNA G1207 or 23S rRNA G1835 methylase RsmC/RlmG (COG2813; EC 2.1.1.172;EC 2.1.1.174): GAPWK_RS04290 (WP_038517168.1, 346 aa)
  guanosine(1207) in 16S rRNA + S-adenosyl-L-methionine = N(2)-methylguanosine(1207) in 16S rRNA + S-adenosyl-L-homocysteine + H(+); guanosine(1835) in 23S rRNA + S-adenosyl-L-methionine = N(2)-methylguanosine(1835) in 23S rRNA + S-adenosyl-L-homocysteine + H(+)
- RsmD, 16S rRNA G966 N2-methylase RsmD (COG0742; EC 2.1.1.171): GAPWK_RS03600 (WP_025314921.1, 187 aa)
  guanosine(966) in 16S rRNA + S-adenosyl-L-methionine = N(2)-methylguanosine(966) in 16S rRNA + S-adenosyl-L-homocysteine + H(+)
- RsmE, 16S rRNA U1498 N3-methylase RsmE (COG1385; EC 2.1.1.193): GAPWK_RS09000 (WP_038517429.1, 241 aa)
  uridine(1498) in 16S rRNA + S-adenosyl-L-methionine = N(3)-methyluridine(1498) in 16S rRNA + S-adenosyl-L-homocysteine + H(+)
- RsmG, 16S rRNA G527 N7-methylase RsmG (COG0357; EC 2.1.1.170): GAPWK_RS14040 (WP_038517645.1, 199 aa)
  guanosine(527) in 16S rRNA + S-adenosyl-L-methionine = N(7)-methylguanosine(527) in 16S rRNA + S-adenosyl-L-homocysteine
- RmsH, 16S rRNA C1402 N4-methylase RsmH (COG0275; EC 2.1.1.199): GAPWK_RS02480 (WP_025314715.1, 312 aa)
  cytidine(1402) in 16S rRNA + S-adenosyl-L-methionine = N(4)-methylcytidine(1402) in 16S rRNA + S-adenosyl-L-homocysteine + H(+)
- RsmI, 16S rRNA C1402 (ribose-2'-O) methylase RsmI (COG0313; EC 2.1.1.198): GAPWK_RS08965 (WP_025315896.1, 275 aa)
  cytidine(1402) in 16S rRNA + S-adenosyl-L-methionine = 2'-O-methylcytidine(1402) in 16S rRNA + S-adenosyl-L-homocysteine + H(+)
- RimM, 16S rRNA maturation factor RimM (COG0806): GAPWK_RS02105 (WP_238551137.1, 175 aa)
- RsuA, 16S rRNA U516 or 23S rRNA U2605 pseudouridylate synthase RsuA (COG1187; EC 5.4.99.19): GAPWK_RS00155 (WP_238551132.1, 195 aa), GAPWK_RS04910 (WP_025315156.1, 296 aa), GAPWK_RS10860 (WP_025316252.1, 231 aa)
  uridine(516) in 16S rRNA = pseudouridine(516) in 16S rRNA
- YbeY, 16S rRNA maturation RNase YbeY (COG0319): GAPWK_RS03465 (WP_025314900.1, 155 aa)
- RlmE, 16S rRNA U1369 methylase RlmE/FtsJ (COG0293): GAPWK_RS12790 (WP_025316610.1, 208 aa)
Not found in this genome: IMP4 (COG2136), Nop10 (COG2260), Tsr3 (COG2042), GAR1 (COG3277)
